L-methionine biosynthesis via de novo pathway in Paraliobacillus ryukyuensis

Class: Amino-acid biosynthesis. Proteins placed by automatic annotation (unreviewed entries).

Sub-pathway: L-homoserine from L-aspartate
Step 1 of 3: aspartate kinase (EC 2.7.2.4). Genes: DES48_101184 (A0A366EGC9), DES48_101490 (A0A366EIB9)
  L-aspartate + ATP = 4-phospho-L-aspartate + ADP [RHEA:23776]
Step 2 of 3: aspartate-semialdehyde dehydrogenase (EC 1.2.1.11). Genes: asd (DES48_101491, A0A366EH70)
  L-aspartate 4-semialdehyde + phosphate + NADP(+) = 4-phospho-L-aspartate + NADPH + H(+) [RHEA:24284]
Step 3 of 3: homoserine dehydrogenase (EC 1.1.1.3). Genes: DES48_106116 (A0A366E9E6)
  L-homoserine + NADP(+) = L-aspartate 4-semialdehyde + NADPH + H(+) [RHEA:15761]

Sub-pathway: O-acetyl-L-homoserine from L-homoserine
Step 1 of 1: homoserine O-acetyltransferase (EC 2.3.1.31). Genes: metAA (DES48_11064, A0A366DWZ5)
  L-homoserine + acetyl-CoA = O-acetyl-L-homoserine + CoA [RHEA:13701]
